Organism: Vaccinium macrocarpon
Source: MapMan bin assignment (PLAZA 5.0)

Elongation complex (25):
vmacro01380, vmacro23316, vmacro01524, vmacro10239, vmacro01501, vmacro05907, vmacro04135, vmacro18559, vmacro18080, vmacro18306, vmacro03124, vmacro01101, vmacro01104, vmacro16154, vmacro07168, vmacro09876, vmacro10556, vmacro14881, vmacro01102, vmacro04532, vmacro08394, vmacro01105, vmacro01765, vmacro02098, vmacro01103

Very long chain elongation (2):
vmacro15562, vmacro00441

MapMan bin: Lipid metabolism > fatty acid biosynthesis > endoplasmic reticulum-localized fatty acid elongase (FAE) system
Identifier: 5.1.6
Parent bin: Lipid metabolism > fatty acid biosynthesis
Child terms with annotated genes: Lipid metabolism > fatty acid biosynthesis > endoplasmic reticulum-localized fatty acid elongase (FAE) system > fatty acid elongation complex (25); Lipid metabolism > fatty acid biosynthesis > endoplasmic reticulum-localized fatty acid elongase (FAE) system > very long chain fatty acid elongation (2)
